Trabd
Organism: Mus musculus (translated from human by orthology)
Identifier: Q99JY4
Protein name: TraB domain-containing protein

Regulation collected from pathway and interaction resources:
Binding partners, no direction known: Becn1 [SPIKE; PMID 20562859]